Chorismate biosynthesis in Kineococcus rhizosphaerae

Class: Metabolic intermediate biosynthesis. Proteins placed by automatic annotation (unreviewed entries).

Sub-pathway: chorismate from D-erythrose 4-phosphate and phosphoenolpyruvate
Step 1 of 7: 3-deoxy-7-phosphoheptulonate synthase (EC 2.5.1.54). Genes: CLV37_102461 (A0A2T0R8M4)
  D-erythrose 4-phosphate + phosphoenolpyruvate + H2O = 7-phospho-2-dehydro-3-deoxy-D-arabino-heptonate + phosphate [RHEA:14717]
Step 2 of 7: 3-dehydroquinate synthase (EC 4.2.3.4). Genes: aroB (CLV37_101159, A0A2T0R9S9)
  7-phospho-2-dehydro-3-deoxy-D-arabino-heptonate = 3-dehydroquinate + phosphate [RHEA:21968]
Step 3 of 7: 3-dehydroquinate dehydratase (EC 4.2.1.10). Genes: aroQ (CLV37_105281, A0A2T0R4R6)
  3-dehydroquinate = 3-dehydroshikimate + H2O [RHEA:21096]
Step 4 of 7: shikimate dehydrogenase (NADP(+)) (EC 1.1.1.25). Genes: aroE (CLV37_106189, A0A2T0R3P5)
  shikimate + NADP(+) = 3-dehydroshikimate + NADPH + H(+) [RHEA:17737]
Step 5 of 7: shikimate kinase (EC 2.7.1.71). Genes: aroK (CLV37_101158, A0A2T0R9T2)
  shikimate + ATP = 3-phosphoshikimate + ADP + H(+) [RHEA:13121]
Step 6 of 7: 3-phosphoshikimate 1-carboxyvinyltransferase (EC 2.5.1.19). Genes: aroA (CLV37_10519, A0A2T0R414)
  3-phosphoshikimate + phosphoenolpyruvate = 5-O-(1-carboxyvinyl)-3-phosphoshikimate + phosphate [RHEA:21256]
Step 7 of 7: chorismate synthase (EC 4.2.3.5). Genes: aroC (CLV37_103142, A0A2T0R6H3)
  5-O-(1-carboxyvinyl)-3-phosphoshikimate = chorismate + phosphate [RHEA:21020]
